# Coenzyme metabolism > chlorophyll metabolism > chlorophyll biosynthesis > protochlorophyllide oxidoreductase (POR) activities > light-dependent POR chaperone (CPP1)

Organism: Lotus japonicus
Source: MapMan bin assignment (MapMan store resource 543)

Genes assigned to this bin (2):
- lotjagi4g1v0125100
- lotjagi4g1v0260600

Identifier: 7.13.1.4.2
Parent bin: Coenzyme metabolism > chlorophyll metabolism > chlorophyll biosynthesis > protochlorophyllide oxidoreductase (POR) activities
